Pathway: Styrene degradation - Mycobacterium sp. MCS
KEGG pathway mmc00643
Organism: Mycobacterium sp. MCS (Prokaryotes > Bacteria > Actinomycetota > Mycobacterium)
Genes are placed on KEGG's reference pathway by orthology. The organism may not use every step.
Class: Metabolism > Xenobiotics biodegradation and metabolism

[Reactions]
  Homogentisate => 4-Maleylacetoacetate. Homogentisate + Oxygen <=> 4-Maleylacetoacetate (R02519, EC 1.13.11.5). Catalysed by homogentisate 1,2-dioxygenase: Mmcs_1591.
  Acrylamide => Acrylic acid. Acrylic acid + Ammonia <=> Acrylamide + H2O (R05551, EC 3.5.1.4). Catalysed by amidase: Mmcs_1995, Mmcs_2705, Mmcs_3451, Mmcs_5150, Mmcs_5293.
  2-Phenylacetamide => Phenylacetic acid. 2-Phenylacetamide + H2O <=> Phenylacetic acid + Ammonia (R02540, EC 3.5.1.4). Catalysed by amidase: Mmcs_1995, Mmcs_2705, Mmcs_3451, Mmcs_5150, Mmcs_5293.

[Compounds on the reference map, across all species]
Fumarate; Acetoacetate; (S)-Lactate; Acrylic acid; Homogentisate; 2-Hydroxy-2,4-pentadienoate; Phenylacetaldehyde; Lactoyl-CoA; Propenoyl-CoA; 4-Maleylacetoacetate; 4-Fumarylacetoacetate; Acrylamide; Acrylonitrile; 2-Phenylacetamide; 3-Hydroxyphenylacetate; 2-Hydroxyphenylacetate; Styrene; Styrene-cis-2,3-dihydrodiol; 3-Vinylcatechol; Phenylacetic acid; 2-Hydroxy-6-oxoocta-2,4,7-trienoate; Phenylacetonitrile; (Z)-Phenylacetaldehyde oxime; (S)-2-Phenyloxirane

[Related pathways]
  Citrate cycle (TCA cycle); Phenylalanine metabolism; Benzoate degradation; Pyruvate metabolism; Propanoate metabolism; Ethylbenzene degradation
